Entner-Doudoroff pathway in Roseateles chitinivorans

Class: Carbohydrate metabolism. Proteins placed by automatic annotation (unreviewed entries).

Member: phosphogluconate dehydratase (EC 4.2.1.12). Genes: edd (CS062_21820, A0A2G9C3X2)
  6-phospho-D-gluconate = 2-dehydro-3-deoxy-6-phospho-D-gluconate + H2O [RHEA:17277]
